Protein ubiquitination in Blyttiomyces helicus

Class: Protein modification. Proteins placed by automatic annotation (unreviewed entries).

Other members. Genes: BDK51DRAFT_16872 (A0A4P9VUN9), BDK51DRAFT_28282 (A0A4P9W061), BDK51DRAFT_30676 (A0A4P9W2L4), BDK51DRAFT_12772 (A0A4P9W812), BDK51DRAFT_17309 (A0A4P9W8G8), BDK51DRAFT_23150 (A0A4P9WBK3), BDK51DRAFT_35668 (A0A4P9WEL8), BDK51DRAFT_23417 (A0A4P9WGP1), BDK51DRAFT_20711 (A0A4P9WK96), BDK51DRAFT_18222 (A0A4P9WL66), BDK51DRAFT_47740 (A0A4V1IRK3), BDK51DRAFT_32481 (A0A4V1IRX3)
